Organism: Carpinus fangiana
Source: MapMan bin assignment (PLAZA 5.0)

Genes assigned to this bin (2):
- Cfa012105
- Cfa024599

MapMan bin: Lipid metabolism > glycerolipid biosynthesis > phosphatidylcholine > acyl-CoA:lysophosphatidylcholine acyltransferase
Identifier: 5.2.5.6
Parent bin: Lipid metabolism > glycerolipid biosynthesis > phosphatidylcholine
